lysine degradation III

Organism: Zea mays CML52
Source: MaizeGDB_E2P2_CML52 E2P2 pathway table (computationally predicted pathway/genome database)

Reaction steps:
1. L-lysine + 2-oxoglutarate + NADPH + H+ => H2O + NADP+ + L-saccharopine (EC 1.5.1.8; 1.5.1.8-RXN)
   no enzyme is linked to this step in the database
2. L-saccharopine + H2O + NAD+ => L-glutamate + (S)-2-amino-6-oxohexanoate + NADH + H+ (EC 1.5.1.9; 1.5.1.9-RXN)
   enzyme: saccharopine dehydrogenase (NAD(+), L-glutamate-forming), encoded by Zm00019ab047060, Zm00019ab182800, Zm00019ab216940, Zm00019ab246760, Zm00019ab427890, Zm00019ab427900, Zm00019ab427910, Zm00019ab427920, Zm00019ab427930
3. H2O + (S)-2-amino-6-oxohexanoate + NAD+ => 2 H+ + L-2-aminoadipate + NADH (EC 1.2.1.31; ALLYSINE-DEHYDROG-RXN)
   no enzyme is linked to this step in the database
4. L-2-aminoadipate + 2-oxoglutarate => L-glutamate + 2-oxoadipate (EC 2.6.1.39; 2-AMINOADIPATE-AMINOTRANSFERASE-RXN)
   no enzyme is linked to this step in the database
5. 2-oxoadipate + NAD+ + coenzyme A => CO2 + NADH + glutaryl-CoA (EC 1.2.1; 2-KETO-ADIPATE-DEHYDROG-RXN)
   no enzyme is linked to this step in the database
6. glutaryl-CoA + phosphate + ADP => coenzyme A + glutarate + ATP (EC 6.2.1; RXNQT-1)
   no enzyme is linked to this step in the database
7. glutarate + an oxidized electron carrier => (E)-glutaconate + a reduced two electron carrier (EC 1.3; RXNQT-2)
   no enzyme is linked to this step in the database
8. (E)-glutaconate + H2O => (R)-2-hydroxyglutarate (EC 4.2.1; RXNQT-3)
   no enzyme is linked to this step in the database
9. (R)-2-hydroxyglutarate + an oxidized electron carrier => 2-oxoglutarate + a reduced two electron carrier (EC 1.1.99.39; RXN-14932)
   enzyme: D-2-hydroxyglutarate dehydrogenase, encoded by Zm00019ab289900

Genes (10): Zm00019ab047060, Zm00019ab182800, Zm00019ab216940, Zm00019ab246760, Zm00019ab427890, Zm00019ab427900, Zm00019ab427910, Zm00019ab427920, Zm00019ab427930, Zm00019ab289900

Identifier: PWYQT-1
Pathway class: L-lysine Degradation
Evidence in the reference record: experimental
References: PMID 20501910, 23718121, 19586914, 24561575, 21296880

Summary (from the reference record of this pathway):
This pathway shares beginning steps with lysine degradation II up to the molecule glutaryl-CoA. In lysine degradation II crotonyl-CoA is subsequently generated from (E)-glutaconyl-CoA by enzyme EC 4.1.1.70. However, no such enzyme is known from plants. Recent studies in Arabidopsis instead showed that degradation of lysine leads to the generation of D-2-hydroxyglutarate [PMID 23718121, 20501910, 24561575], which was subsequently converted to 2-oxoglutarate (shown in this pathway) by a known enzyme D-2-hydroxyglutarate dehydrogenase [PMID 19586914, 21296880]. The pathway starts in the cytosol and requires an unknown mitochondrial membrane transporter. The Arabidopsis mitochondrial D-2-hydroxyglutarate dehydrogenase is stereospecific. It is a homodimer, contains one FAD per monomer [PMID 19586914]. An electron acceptor is needed for the enzyme activity. The purified enzyme had no activity with NAD(P) or cytochrome c [PMID 19586914]. The in-vivo electron acceptor is the ETF-ETFQO complex located at the mitochondrial inner membrane which then pass the electron onto the respiratory chain. The product 2-oxoglutarate enters the TCA cycle.
